# Bacterial chemotaxis - Methanosarcina sp. WH1
KEGG pathway mef02030
Organism: Methanosarcina sp. WH1 (Prokaryotes > Archaea > Methanobacteriota > Methanosarcina)
Genes are placed on KEGG's reference pathway by orthology. The organism may not use every step.
Class: Cellular Processes > Cell motility

Interactions and regulation (reference wiring, genes placed by orthology):
  Key: -> activation, -| inhibition, => induced expression, =| repressed expression, --- binding, -+- dissociation, ..> indirect effect, -/- lost interaction, ... state change.
  MSWH1_3188 [cheA] -> MSWH1_1502 [cheY] group (MSWH1_1502 [cheY], MSWH1_1193 [cheY], MSWH1_3186 [cheY], MSWH1_1673 [cheY]); MSWH1_3187 [cheB]/MSWH1_2865 [cheBR] (phosphorylation)
  MSWH1_3187 [cheB]/MSWH1_2865 [cheBR] -> MSWH1_3184 [mcp] (demethylation, inhibition)
  MSWH1_3184 [mcp] -> the complex of MSWH1_3183 [cheW] + MSWH1_3188 [cheA]
  MSWH1_1502 [cheY] group -+- MSWH1_3190 [cheC]
  MSWH1_3190 [cheC] --- MSWH1_3191 [cheD]
  MSWH1_3191 [cheD] -> MSWH1_3184 [mcp]
  MSWH1_3189 [cheR]/MSWH1_2865 [cheBR] -> MSWH1_3184 [mcp] (methylation, inhibition)

Genes:
  MSWH1_3184: Methyl-accepting chemotaxis protein [K03406]
  MSWH1_3188: Signal transduction histidine kinase CheA [K03407; EC 2.7.13.3]
  MSWH1_3183: Positive regulator of CheA protein activity (CheW) [K03408]
  MSWH1_1502: sensory transduction histidine kinase [K03413]
  MSWH1_1193: GGDEF/response regulator receiver domain protein [K03413]
  MSWH1_3186: Chemotaxis regulator - transmits chemoreceptor signals to flagelllar motor components CheY [K03413]
  MSWH1_1673: Response regulator receiver [K03413]
  MSWH1_3190: Chemotaxis protein CheC --inhibitor of MCP methylation [K03410]
  MSWH1_3187: Chemotaxis response regulator protein-glutamate methylesterase CheB [K03412; EC 3.1.1.61, 3.5.1.44]
  MSWH1_2865: Chemotaxis protein methyltransferase CheR [K13924; EC 2.1.1.80, 3.1.1.61]
  MSWH1_3191: Chemotaxis protein CheD [K03411; EC 3.5.1.44]
  MSWH1_3189: Chemotaxis protein methyltransferase CheR [K00575; EC 2.1.1.80]
